# Carbon fixation in photosynthetic organisms - Corynebacterium endometrii
KEGG pathway cee00710
Organism: Corynebacterium endometrii (Prokaryotes > Bacteria > Actinomycetota > Corynebacterium)
Genes are placed on KEGG's reference pathway by orthology. The organism may not use every step.
Class: Metabolism > Energy metabolism

[CAM (Crassulacean acid metabolism), dark (module M00168, complete in this genome)]
1. Phosphoenolpyruvate + CO2 => Oxaloacetate. Orthophosphate + Oxaloacetate <=> H2O + Phosphoenolpyruvate + CO2 (R00345, EC 4.1.1.31). Catalysed by phosphoenolpyruvate carboxylase: ppc (CENDO_02450).
2. Oxaloacetate => (S)-Malate. (S)-Malate + NAD+ <=> Oxaloacetate + NADH + H+ (R00342, EC 1.1.1.37). Catalysed by malate dehydrogenase: mdh (CENDO_08785).

[Reductive pentose phosphate cycle (Calvin cycle) (module M00165, partly present)]
1. CO2 + D-Ribulose 1,5-bisphosphate => 3-Phospho-D-glycerate. Reaction R00024. No gene is listed for this step.
2. 3-Phospho-D-glycerate => 3-Phospho-D-glyceroyl phosphate. ATP + 3-Phospho-D-glycerate <=> ADP + 3-Phospho-D-glyceroyl phosphate (R01512, EC 2.7.2.3). Catalysed by phosphoglycerate kinase: pgk (CENDO_06045).
3. 3-Phospho-D-glyceroyl phosphate => D-Glyceraldehyde 3-phosphate. D-Glyceraldehyde 3-phosphate + Orthophosphate + NAD+ <=> 3-Phospho-D-glyceroyl phosphate + NADH + H+ (R01061, EC 1.2.1.12). Catalysed by glyceraldehyde 3-phosphate dehydrogenase (phosphorylating): gap1 (CENDO_03955), gap2 (CENDO_06050).
4. D-Glyceraldehyde 3-phosphate <=> Glycerone phosphate (R01015, EC 5.3.1.1). Catalysed by triosephosphate isomerase (TIM): tpiA (CENDO_06040).
5. D-Glyceraldehyde 3-phosphate + Glycerone phosphate => D-Fructose 1,6-bisphosphate. D-Fructose 1,6-bisphosphate <=> Glycerone phosphate + D-Glyceraldehyde 3-phosphate (R01068, EC 4.1.2.13). Catalysed by fructose-bisphosphate aldolase, class II: fba (CENDO_10265).
6. D-Fructose 1,6-bisphosphate => D-Fructose 6-phosphate. D-Fructose 1,6-bisphosphate + H2O <=> D-Fructose 6-phosphate + Orthophosphate (R00762, EC 3.1.3.11). Catalysed by fructose-1,6-bisphosphatase II: glpX (CENDO_04190).
7. D-Fructose 6-phosphate + D-Glyceraldehyde 3-phosphate <=> D-Erythrose 4-phosphate + D-Xylulose 5-phosphate (R01067, EC 2.2.1.1). Catalysed by transketolase: tkt (CENDO_06010).
8. D-Erythrose 4-phosphate + Glycerone phosphate => Sedoheptulose 1,7-bisphosphate. Sedoheptulose 1,7-bisphosphate <=> Glycerone phosphate + D-Erythrose 4-phosphate (R01829, EC 4.1.2.13). Catalysed by fructose-bisphosphate aldolase, class II: fba.
9. From the product of step 7: D-Erythrose 4-phosphate + D-Fructose 6-phosphate => Sedoheptulose 7-phosphate + D-Glyceraldehyde 3-phosphate. Sedoheptulose 7-phosphate + D-Glyceraldehyde 3-phosphate <=> D-Erythrose 4-phosphate + D-Fructose 6-phosphate (R08575, EC 2.2.1.2). Catalysed by transaldolase: tal (CENDO_06015).
10. From the product of step 8: Sedoheptulose 1,7-bisphosphate => Sedoheptulose 7-phosphate. Reaction R01845. No gene is listed for this step.
11. Sedoheptulose 7-phosphate + D-Glyceraldehyde 3-phosphate <=> D-Ribose 5-phosphate + D-Xylulose 5-phosphate (R01641, EC 2.2.1.1). Catalysed by transketolase: tkt.
12. D-Ribose 5-phosphate <=> D-Ribulose 5-phosphate (R01056, EC 5.3.1.6). Catalysed by ribose 5-phosphate isomerase B: rpiB (CENDO_08875).
13. From the product of step 11: D-Xylulose 5-phosphate => D-Ribulose 5-phosphate. D-Ribulose 5-phosphate <=> D-Xylulose 5-phosphate (R01529, EC 5.1.3.1). Catalysed by ribulose-phosphate 3-epimerase: rpe (CENDO_06105).
14. D-Ribulose 5-phosphate => D-Ribulose 1,5-bisphosphate. Reaction R01523. No gene is listed for this step.

[Modules complete in this genome]
* CAM (Crassulacean acid metabolism), dark (M00168)
